One subsystem of EMBL GEMs Paenarthrobacter aurescens TC1, a genome-scale metabolic model of Paenarthrobacter aurescens TC1: 10 reactions and 5 genes.
The model file names no subsystems; reactions are grouped by the subsystem or pathway that their identifiers have in BiGG, VMH, KEGG or MetaCyc, so a group may be only a fragment of its pathway.

1. Aldehyde dehydrogenase  propanal  NAD
   H2O + NAD+ + Propanal -> 2 H+ + NADH + Propionate (n-C3:0)  (cytosol)
   Genes: WP_011777161.1

2. Aldehyde dehydrogenase  aminoacetaldehyde  NAD
   H2O + NAD+ + Aminoacetaldehyde -> Glycine + H+ + NADH  (cytosol)
   Genes: WP_011777161.1

3. Aldehyde dehydrogenase  hexanal  NAD, EC 1.2.1.3, 1.2.1.36, 1.2.1.48
   H2O + NAD+ + Hexanal -> 2 H+ + Hexanoate (n-C6:0) + NADH  (cytosol)
   Genes: WP_011777161.1

4. Arabinose reductase, EC 1.1.1.2, 1.1.1.21
   L-Arabinose + H+ + NADPH <-> NADP+ + L Arabinitol  (cytosol)
   Genes: WP_014921966.1

5. FORAMD, EC 3.5.1.49
   H2O + Formamide -> Formate + Ammonium  (cytosol)
   Genes: WP_014923161.1

6. Glyoxalate carboligase, EC 4.1.1.47
   2 Glyoxylate + H+ -> CO2 + 2 Hydroxy 3 oxopropanoate  (cytosol)
   Genes: WP_011773120.1

7. 2 hydroxy 3 oxopropionate reductase  NAD, EC 1.1.1, 1.1.1.60
   (R)-Glycerate + NAD+ <-> H+ + NADH + 2 Hydroxy 3 oxopropanoate  (cytosol)

8. Gluconokinase, EC 2.7.1.12
   ATP + D Gluconate -> 6-Phospho-D-gluconate + ADP + H+  (cytosol)

9. Alpha N arabinofuranosidase
   3 H2O + Alpha L Arabinan -> 3 L-Arabinose  (extracellular space)
   Genes: WP_011773439.1

10. B phosphoglucomutase, EC 5.4.2.6
   Beta D glucose 6 phosphate <-> Beta D Glucose 1 phosphate  (cytosol)

Subsystem: Carbohydrates and related molecules